A KEGG organism pathway
Organism: Fervidobacterium nodosum (Prokaryotes > Bacteria > Thermotogota > Fervidobacterium)
Projected from a reference pathway through KEGG orthologs, so not all of it need apply to this organism.

Reaction sequence 1:
(1) 5-Phospho-alpha-D-ribose 1-diphosphate + L-Glutamine => 5-Phosphoribosylamine. 5-Phosphoribosylamine + Diphosphate + L-Glutamate <=> L-Glutamine + 5-Phospho-alpha-D-ribose 1-diphosphate + H2O (R01072, EC 2.4.2.14). Catalysed by amidophosphoribosyltransferase: Fnod_1675.
(2) 5-Phosphoribosylamine => 5'-Phosphoribosylglycinamide. ATP + 5-Phosphoribosylamine + Glycine <=> ADP + Orthophosphate + 5'-Phosphoribosylglycinamide (R04144, EC 6.3.4.13). Catalysed by phosphoribosylamine---glycine ligase: Fnod_1672.
(3) 5'-Phosphoribosylglycinamide => 5'-Phosphoribosyl-N-formylglycinamide. 10-Formyltetrahydrofolate + 5'-Phosphoribosylglycinamide <=> Tetrahydrofolate + 5'-Phosphoribosyl-N-formylglycinamide (R04325, EC 2.1.2.2). Catalysed by phosphoribosylglycinamide formyltransferase 1: Fnod_1674.
(4) 5'-Phosphoribosyl-N-formylglycinamide => 2-(Formamido)-N1-(5'-phosphoribosyl)acetamidine. ATP + 5'-Phosphoribosyl-N-formylglycinamide + L-Glutamine + H2O <=> ADP + Orthophosphate + 2-(Formamido)-N1-(5'-phosphoribosyl)acetamidine + L-Glutamate (R04463, EC 6.3.5.3). Catalysed by phosphoribosylformylglycinamidine synthase subunit PurS: Fnod_1095; phosphoribosylformylglycinamidine synthase subunit PurQ / glutaminase: Fnod_1096; phosphoribosylformylglycinamidine synthase subunit PurL: Fnod_1097.
(5) 2-(Formamido)-N1-(5'-phosphoribosyl)acetamidine => Aminoimidazole ribotide. ATP + 2-(Formamido)-N1-(5'-phosphoribosyl)acetamidine <=> ADP + Orthophosphate + Aminoimidazole ribotide (R04208, EC 6.3.3.1). Catalysed by phosphoribosylformylglycinamidine cyclo-ligase: Fnod_1671.
(6) Aminoimidazole ribotide => 5-Carboxyamino-1-(5-phospho-D-ribosyl)imidazole. ATP + Aminoimidazole ribotide + HCO3- <=> ADP + Orthophosphate + 5-Carboxyamino-1-(5-phospho-D-ribosyl)imidazole (R07404, EC 6.3.4.18). Catalysed by 5-(carboxyamino)imidazole ribonucleotide synthase: Fnod_1092.
(7) 5-Carboxyamino-1-(5-phospho-D-ribosyl)imidazole <=> 1-(5-Phospho-D-ribosyl)-5-amino-4-imidazolecarboxylate (R07405, EC 5.4.99.18). Catalysed by 5-(carboxyamino)imidazole ribonucleotide mutase: Fnod_1093.
(8) 1-(5-Phospho-D-ribosyl)-5-amino-4-imidazolecarboxylate <=> 1-(5'-Phosphoribosyl)-5-amino-4-(N-succinocarboxamide)-imidazole. ATP + 1-(5-Phospho-D-ribosyl)-5-amino-4-imidazolecarboxylate + L-Aspartate <=> ADP + Orthophosphate + 1-(5'-Phosphoribosyl)-5-amino-4-(N-succinocarboxamide)-imidazole (R04591, EC 6.3.2.6). Catalysed by phosphoribosylaminoimidazole-succinocarboxamide synthase: Fnod_1094.
(9) 1-(5'-Phosphoribosyl)-5-amino-4-(N-succinocarboxamide)-imidazole <=> 1-(5'-Phosphoribosyl)-5-amino-4-imidazolecarboxamide. 1-(5'-Phosphoribosyl)-5-amino-4-(N-succinocarboxamide)-imidazole <=> Fumarate + 1-(5'-Phosphoribosyl)-5-amino-4-imidazolecarboxamide (R04559, EC 4.3.2.2). Catalysed by adenylosuccinate lyase: Fnod_1648.
(10) 1-(5'-Phosphoribosyl)-5-amino-4-imidazolecarboxamide => 1-(5'-Phosphoribosyl)-5-formamido-4-imidazolecarboxamide. 10-Formyltetrahydrofolate + 1-(5'-Phosphoribosyl)-5-amino-4-imidazolecarboxamide <=> Tetrahydrofolate + 1-(5'-Phosphoribosyl)-5-formamido-4-imidazolecarboxamide (R04560, EC 2.1.2.3). Catalysed by phosphoribosylaminoimidazolecarboxamide formyltransferase / IMP cyclohydrolase: Fnod_1150.
(11) 1-(5'-Phosphoribosyl)-5-formamido-4-imidazolecarboxamide <=> IMP. IMP + H2O <=> 1-(5'-Phosphoribosyl)-5-formamido-4-imidazolecarboxamide (R01127, EC 3.5.4.10). Catalysed by phosphoribosylaminoimidazolecarboxamide formyltransferase / IMP cyclohydrolase: Fnod_1150.

Reaction sequence 2:
(1) IMP => Xanthosine 5'-phosphate. IMP + NAD+ + H2O <=> Xanthosine 5'-phosphate + NADH + H+ (R01130, EC 1.1.1.205). Catalysed by IMP dehydrogenase: Fnod_0116.
(2) Xanthosine 5'-phosphate => GMP. ATP + Xanthosine 5'-phosphate + Ammonia <=> AMP + Diphosphate + GMP (R01230, EC 6.3.5.2). Catalysed by GMP synthase (glutamine-hydrolysing): Fnod_0220. Alternatively: ATP + Xanthosine 5'-phosphate + L-Glutamine + H2O <=> AMP + Diphosphate + GMP + L-Glutamate (R01231, EC 6.3.5.2). Catalysed by GMP synthase (glutamine-hydrolysing): Fnod_0220.
(3) GMP <=> GDP. ATP + GMP <=> ADP + GDP (R00332, EC 2.7.4.8). Catalysed by guanylate kinase: Fnod_1677.
(4) GDP <=> GTP. ATP + GDP <=> ADP + GTP (R00330, EC 2.7.4.6). Catalysed by nucleoside-diphosphate kinase: Fnod_0038.

Reaction sequence 3:
(1) IMP => N6-(1,2-Dicarboxyethyl)-AMP. GTP + IMP + L-Aspartate <=> GDP + Orthophosphate + N6-(1,2-Dicarboxyethyl)-AMP (R01135, EC 6.3.4.4). Catalysed by adenylosuccinate synthase: Fnod_1284.
(2) N6-(1,2-Dicarboxyethyl)-AMP => AMP. N6-(1,2-Dicarboxyethyl)-AMP <=> Fumarate + AMP (R01083, EC 4.3.2.2). Catalysed by adenylosuccinate lyase: Fnod_1648.
(3) AMP <=> ADP. ATP + AMP <=> 2 ADP (R00127, EC 2.7.4.3). Catalysed by adenylate kinase: Fnod_1117.
(4) ADP <=> ATP. ATP + NDP <=> ADP + Nucleoside triphosphate (R00331, EC 2.7.4.6). Catalysed by nucleoside-diphosphate kinase: Fnod_0038.

Reaction sequence 4:
(1) ADP => dADP. dADP + Thioredoxin disulfide + H2O <=> Thioredoxin + ADP (R02017, EC 1.17.4.1). Catalysed by ribonucleoside-diphosphate reductase alpha chain: Fnod_0421.
(2) dADP <=> dATP. ATP + dADP <=> ADP + dATP (R01137, EC 2.7.4.6). Catalysed by nucleoside-diphosphate kinase: Fnod_0038.
(3) New starting compound: GDP => dGDP. dGDP + Thioredoxin disulfide + H2O <=> GDP + Thioredoxin (R02019, EC 1.17.4.1). Catalysed by ribonucleoside-diphosphate reductase alpha chain: Fnod_0421.
(4) dGDP <=> dGTP. ATP + dGDP <=> ADP + dGTP (R01857, EC 2.7.4.6). Catalysed by nucleoside-diphosphate kinase: Fnod_0038.
(5) New starting compound: CDP => dCDP. dCDP + Thioredoxin disulfide + H2O <=> Thioredoxin + CDP (R02024, EC 1.17.4.1). Catalysed by ribonucleoside-diphosphate reductase alpha chain: Fnod_0421.
(6) dCDP => dCTP. ATP + dCDP <=> ADP + dCTP (R02326, EC 2.7.4.6). Catalysed by nucleoside-diphosphate kinase: Fnod_0038.
(7) New starting compound: UDP => dUDP. dUDP + Thioredoxin disulfide + H2O <=> Thioredoxin + UDP (R02018, EC 1.17.4.1). Catalysed by ribonucleoside-diphosphate reductase alpha chain: Fnod_0421.
(8) dUDP => dUTP. ATP + dUDP <=> ADP + dUTP (R02331, EC 2.7.4.6). Catalysed by nucleoside-diphosphate kinase: Fnod_0038.

Reaction sequence 5 (genes listed for only part of it):
(1) AMP => IMP. Reaction R00181. No gene is listed for this step.
(2) IMP => Inosine. IMP + H2O <=> Inosine + Orthophosphate (R01126, EC 3.1.3.5). Catalysed by 5'/3'-nucleotidase: Fnod_0953; 5'-nucleotidase / UDP-sugar diphosphatase: Fnod_0639.
(3) From the substrate of step 1: AMP => Adenosine. AMP + H2O <=> Adenosine + Orthophosphate (R00183, EC 3.1.3.5). Catalysed by 5'/3'-nucleotidase: Fnod_0953; 5'-nucleotidase / UDP-sugar diphosphatase: Fnod_0639.
(4) Adenosine => Inosine. Adenosine + H2O <=> Inosine + Ammonia (R01560, EC 3.5.4.4). Catalysed by purine-nucleoside/S-methyl-5'-thioadenosine phosphorylase / adenosine deaminase: Fnod_0213.
(5) Inosine <=> Hypoxanthine. Inosine + Orthophosphate <=> Hypoxanthine + alpha-D-Ribose 1-phosphate (R01863, EC 2.4.2.1). Catalysed by purine-nucleoside phosphorylase: Fnod_0264, Fnod_0373; purine-nucleoside/S-methyl-5'-thioadenosine phosphorylase / adenosine deaminase: Fnod_0213.
(6) Hypoxanthine => Xanthine. Reaction R01768 or R01769. No gene is listed for this step.
(7) Xanthine => Urate. Reaction R02103 or R02107. No gene is listed for this step.

Reaction sequence 6 (genes listed for only part of it):
(1) GMP => Guanosine. GMP + H2O <=> Guanosine + Orthophosphate (R01227, EC 3.1.3.5). Catalysed by 5'/3'-nucleotidase: Fnod_0953; 5'-nucleotidase / UDP-sugar diphosphatase: Fnod_0639.
(2) Guanosine <=> Guanine. Guanosine + Orthophosphate <=> Guanine + alpha-D-Ribose 1-phosphate (R02147, EC 2.4.2.1). Catalysed by purine-nucleoside phosphorylase: Fnod_0264, Fnod_0373; purine-nucleoside/S-methyl-5'-thioadenosine phosphorylase / adenosine deaminase: Fnod_0213.
(3) Guanine => Xanthine. Reaction R01676. No gene is listed for this step.
(4) Xanthine => Urate. Reaction R02103 or R02107. No gene is listed for this step.

Further reactions:
- D-Ribose 5-phosphate => 5-Phospho-alpha-D-ribose 1-diphosphate. ATP + D-Ribose 5-phosphate <=> AMP + 5-Phospho-alpha-D-ribose 1-diphosphate (R01049, EC 2.7.6.1). Catalysed by ribose-phosphate pyrophosphokinase: Fnod_0604.
- 1-(5'-Phosphoribosyl)-5-amino-4-imidazolecarboxamide <=> 5-Amino-4-imidazolecarboxyamide. 1-(5'-Phosphoribosyl)-5-amino-4-imidazolecarboxamide + Diphosphate <=> 5-Amino-4-imidazolecarboxyamide + 5-Phospho-alpha-D-ribose 1-diphosphate (R04378, EC 2.4.2.7). Catalysed by adenine phosphoribosyltransferase: Fnod_0873.
- Hypoxanthine => IMP. IMP + Diphosphate <=> Hypoxanthine + 5-Phospho-alpha-D-ribose 1-diphosphate (R01132, EC 2.4.2.8). Catalysed by hypoxanthine phosphoribosyltransferase: Fnod_1773.
- Adenine <=> Deoxyadenosine. Deoxyadenosine + Orthophosphate <=> Adenine + 2-Deoxy-D-ribose 1-phosphate (R02557, EC 2.4.2.1). Catalysed by purine-nucleoside phosphorylase: Fnod_0264, Fnod_0373.
- dAMP <=> dADP. ATP + dAMP <=> ADP + dADP (R01547, EC 2.7.4.3). Catalysed by adenylate kinase: Fnod_1117.
- dAMP <=> Deoxyadenosine. dAMP + H2O <=> Deoxyadenosine + Orthophosphate (R02088, EC 3.1.3.5). Catalysed by 5'/3'-nucleotidase: Fnod_0953; 5'-nucleotidase / UDP-sugar diphosphatase: Fnod_0639.
- Deoxyinosine <=> Hypoxanthine. Deoxyinosine + Orthophosphate <=> Hypoxanthine + 2-Deoxy-D-ribose 1-phosphate (R02748, EC 2.4.2.1). Catalysed by purine-nucleoside phosphorylase: Fnod_0264, Fnod_0373.
- AMP <=> Adenine. AMP + Diphosphate <=> Adenine + 5-Phospho-alpha-D-ribose 1-diphosphate (R00190, EC 2.4.2.7). Catalysed by adenine phosphoribosyltransferase: Fnod_0873.
- Adenosine <=> Adenine. Adenosine + Orthophosphate <=> Adenine + alpha-D-Ribose 1-phosphate (R01561, EC 2.4.2.1). Catalysed by purine-nucleoside phosphorylase: Fnod_0264, Fnod_0373; purine-nucleoside/S-methyl-5'-thioadenosine phosphorylase / adenosine deaminase: Fnod_0213.
- Xanthine => Xanthosine 5'-phosphate. Xanthosine 5'-phosphate + Diphosphate <=> Xanthine + 5-Phospho-alpha-D-ribose 1-diphosphate (R02142, EC 2.4.2.8). Catalysed by hypoxanthine phosphoribosyltransferase: Fnod_1773.
- Xanthosine 5'-phosphate => Xanthosine. Xanthosine 5'-phosphate + H2O <=> Xanthosine + Orthophosphate (R02719, EC 3.1.3.5). Catalysed by 5'/3'-nucleotidase: Fnod_0953; 5'-nucleotidase / UDP-sugar diphosphatase: Fnod_0639.
- Xanthosine <=> Xanthine. Xanthosine + Orthophosphate <=> Xanthine + alpha-D-Ribose 1-phosphate (R02297, EC 2.4.2.1). Catalysed by purine-nucleoside phosphorylase: Fnod_0264, Fnod_0373.
- Carbamoyl phosphate => HCO3- + Ammonia. ATP + Ammonia + HCO3- <=> ADP + Carbamoyl phosphate + H2O (R00150, EC 2.7.2.2). Catalysed by carbamate kinase: Fnod_1788.
- ATP => AMP. ATP + H2O <=> AMP + Diphosphate (R00087, EC 3.6.1.9). Catalysed by nucleoside triphosphate diphosphatase: Fnod_1015.
- ATP => 3',5'-Cyclic AMP. ATP <=> 3',5'-Cyclic AMP + Diphosphate (R00089, EC 4.6.1.1). Catalysed by adenylate cyclase: Fnod_0015, Fnod_0016.
- ATP => dATP. ATP + Formate <=> dATP + CO2 + H2O (R11634, EC 1.1.98.6). Catalysed by ribonucleoside-triphosphate reductase (formate): Fnod_1249.
- Guanine => GMP. GMP + Diphosphate <=> Guanine + 5-Phospho-alpha-D-ribose 1-diphosphate (R01229, EC 2.4.2.8). Catalysed by hypoxanthine phosphoribosyltransferase: Fnod_1773.
- dGTP => dGMP. dGTP + H2O <=> dGMP + Diphosphate (R01855, EC 3.6.1.-). Catalysed by XTP/dITP diphosphohydrolase: Fnod_1526.
- dGMP <=> Deoxyguanosine. dGMP + H2O <=> Deoxyguanosine + Orthophosphate (R01968, EC 3.1.3.5). Catalysed by 5'/3'-nucleotidase: Fnod_0953; 5'-nucleotidase / UDP-sugar diphosphatase: Fnod_0639.
- dGMP <=> dGDP. ATP + dGMP <=> ADP + dGDP (R02090, EC 2.7.4.8). Catalysed by guanylate kinase: Fnod_1677.
- N6-Succino-2-amino-2'-deoxyadenylate => dZMP. N6-Succino-2-amino-2'-deoxyadenylate <=> dZMP + Fumarate (R12851, EC 4.3.2.2). Catalysed by adenylosuccinate lyase: Fnod_1648.
- dZMP => dZDP. dZMP + ATP <=> dZDP + ADP (R12852, EC 2.7.4.8). Catalysed by guanylate kinase: Fnod_1677.
- dZDP => dZTP. dZDP + ATP <=> dZTP + ADP (R12853, EC 2.7.4.6). Catalysed by nucleoside-diphosphate kinase: Fnod_0038.
- Deoxyguanosine <=> Guanine. Deoxyguanosine + Orthophosphate <=> Guanine + 2-Deoxy-D-ribose 1-phosphate (R01969, EC 2.4.2.1). Catalysed by purine-nucleoside phosphorylase: Fnod_0264, Fnod_0373.
- GTP => GMP. GTP + H2O <=> GMP + Diphosphate (R00426, EC 3.6.1.9). Catalysed by nucleoside triphosphate diphosphatase: Fnod_1015.
- GTP => Guanosine 3'-diphosphate 5'-triphosphate. ATP + GTP <=> AMP + Guanosine 3'-diphosphate 5'-triphosphate (R00429, EC 2.7.6.5). Catalysed by GTP diphosphokinase / guanosine-3',5'-bis(diphosphate) 3'-diphosphatase: Fnod_1083.
- Guanosine 3',5'-bis(diphosphate) <=> GDP. Guanosine 3',5'-bis(diphosphate) + H2O <=> GDP + Diphosphate (R00336, EC 3.1.7.2). Catalysed by GTP diphosphokinase / guanosine-3',5'-bis(diphosphate) 3'-diphosphatase: Fnod_1083.
- GTP => 3',5'-Cyclic GMP. GTP <=> 3',5'-Cyclic GMP + Diphosphate (R00434, EC 4.6.1.1). Catalysed by adenylate cyclase: Fnod_0015, Fnod_0016.
- GTP => dGTP. GTP + Formate <=> dGTP + CO2 + H2O (R11633, EC 1.1.98.6). Catalysed by ribonucleoside-triphosphate reductase (formate): Fnod_1249.
- IDP <=> ITP. ATP + IDP <=> ADP + ITP (R00722, EC 2.7.4.6). Catalysed by nucleoside-diphosphate kinase: Fnod_0038.
- ITP => IMP. ITP + H2O <=> IMP + Diphosphate (R00720, EC 3.6.1.66). Catalysed by XTP/dITP diphosphohydrolase: Fnod_1526; nucleoside triphosphate diphosphatase: Fnod_1015.
- ADP-ribose => D-Ribose 5-phosphate. ADP-ribose + H2O <=> AMP + D-Ribose 5-phosphate (R01054, EC 3.6.1.13, 3.6.1.-). Catalysed by ADP-ribose diphosphatase: Fnod_0819.
- alpha-D-Ribose 1-phosphate <=> D-Ribose 5-phosphate (R01057, EC 5.4.2.2). Catalysed by phosphoglucomutase: Fnod_0958.
- XTP => Xanthosine 5'-phosphate. XTP + H2O <=> Xanthosine 5'-phosphate + Diphosphate (R02720, EC 3.6.1.66). Catalysed by XTP/dITP diphosphohydrolase: Fnod_1526.
- dIDP <=> dITP. ATP + dIDP <=> ADP + dITP (R03530, EC 2.7.4.6). Catalysed by nucleoside-diphosphate kinase: Fnod_0038.
- dITP => 2'-Deoxyinosine 5'-phosphate. dITP + H2O <=> 2'-Deoxyinosine 5'-phosphate + Diphosphate (R03531, EC 3.6.1.66). Catalysed by XTP/dITP diphosphohydrolase: Fnod_1526.
- 2',3'-Cyclic AMP => 3'-AMP. 2',3'-Cyclic AMP + H2O <=> 3'-AMP (R03537, EC 3.1.4.16). Catalysed by 2',3'-cyclic-nucleotide 2'-phosphodiesterase / 3'-nucleotidase: Fnod_0797.
- 3'-AMP => Adenosine. 3'-AMP + H2O <=> Adenosine + Orthophosphate (R01562, EC 3.1.3.6). Catalysed by 2',3'-cyclic-nucleotide 2'-phosphodiesterase / 3'-nucleotidase: Fnod_0797; 5'/3'-nucleotidase: Fnod_0953.
- 2',3'-Cyclic GMP => Guanosine 3'-phosphate. 2',3'-Cyclic GMP + H2O <=> Guanosine 3'-phosphate (R05135, EC 3.1.4.16). Catalysed by 2',3'-cyclic-nucleotide 2'-phosphodiesterase / 3'-nucleotidase: Fnod_0797.
- Guanosine 3'-phosphate => Guanosine. Guanosine 3'-phosphate + H2O <=> Guanosine + Orthophosphate (R02148, EC 3.1.3.6). Catalysed by 2',3'-cyclic-nucleotide 2'-phosphodiesterase / 3'-nucleotidase: Fnod_0797; 5'/3'-nucleotidase: Fnod_0953.

Name of this pathway: Purine metabolism - Fervidobacterium nodosum
KEGG pathway fno00230
Class: Metabolism > Nucleotide metabolism

Modules complete in this genome:
- De novo purine biosynthesis, PRPP + glutamine => IMP (M00048)
- Adenine ribonucleotide biosynthesis, IMP => ADP,ATP (M00049)
- Guanine ribonucleotide biosynthesis, IMP => GDP,GTP (M00050)
- PRPP biosynthesis, ribose-5P => PRPP (M00005)
